Organism: Brassica napus
Source: MapMan bin assignment (PLAZA 5.0)

Scaffold component (4):
C05p24120, A09p40250, C08p22770, A08p27570

Substrate adaptor activities (112):
C02p62520, C08p36450, C04p01960, C08p02180, A09p10530, C03p26360, BNapus_Darmor_BZH_scaffold_78p00330, A03p66000, A03p65350, A06p17890, A04p30280, A02p42610, C03p89550, C04p01980, A09p43120, A06p31000, C03p93190, C03p33900, A09p49210, A06p38900, C06p27600, A03p34550, C04p60210, A04p17590, A06p29890,
A03p22260, A07p16430, A05p01530, A08p00320, C08p23350, A01p25570, C03p11940, C03p42020, C05p01630, C01p07110, C03p26980, C03p38940, C08p25110, A01p01370, A09p53670, BNapus_Darmor_BZH_scaffold_38p01220, A05p16920, C03p61960, C03p26960, A06p19320, C02p10250, C03p59550, C07p24160, A06p32920, C07p62470,
A03p31920, A04p23770, A05p01710, A03p28040, A07p16520, A01p34910, C09p12480, C07p62490, A03p65330, C01p44270, C04p52350, A10p20690, A03p09250, C08p31550, A04p27880, A01p06460, A09p00490, C08p53020, C02p10570, C07p39430, A10p01630, C05p04060, C09p09740, C09p10900, A07p25610,
C03p79270, C02p64520, C05p61020, C01p01550, C09p57480, C04p67560, A03p41400, A09p68420, C07p24220, A05p01700, C03p63470, C05p20790, A03p22740, A10p00370, C03p50640, A10p04450, C04p01730, A08p36330, A08p03260, A03p22730, A03p25530, C06p23390, C03p30450, C03p10780, A09p44530,
C01p32010, C03p26970, A07p22840, C05p00400, A02p44250, A05p41780, C08p02110, A08p22680, A03p10400, C09p00370, A01p41380, A09p09310

MapMan bin: Protein homeostasis > ubiquitin-proteasome system > ubiquitin-fold protein conjugation > Cullin-based ubiquitylation complexes > CUL3-BTB E3 ubiquitin ligase complexes
Identifier: 19.2.2.8.2
Parent bin: Protein homeostasis > ubiquitin-proteasome system > ubiquitin-fold protein conjugation > Cullin-based ubiquitylation complexes
Child terms with annotated genes: Protein homeostasis > ubiquitin-proteasome system > ubiquitin-fold protein conjugation > Cullin-based ubiquitylation complexes > CUL3-BTB E3 ubiquitin ligase complexes > scaffold component CUL3 (4); Protein homeostasis > ubiquitin-proteasome system > ubiquitin-fold protein conjugation > Cullin-based ubiquitylation complexes > CUL3-BTB E3 ubiquitin ligase complexes > BTB/POZ substrate adaptor activities (112)
